Organism: Rhodanobacter denitrificans. Proteins placed by automatic annotation (unreviewed entries).

Sub-pathway: (R)-pantoate from 3-methyl-2-oxobutanoate
Step 1 of 2: 3-methyl-2-oxobutanoate hydroxymethyltransferase (EC 2.1.2.11). Genes: panB (R2APBS1_2592, M4NHU9), panB (DEO45_15050, A0A368K9X5)
  (6R)-5,10-methylene-5,6,7,8-tetrahydrofolate + 3-methyl-2-oxobutanoate + H2O = 2-dehydropantoate + (6S)-5,6,7,8-tetrahydrofolate [RHEA:11824]
Step 2 of 2: 2-dehydropantoate 2-reductase (EC 1.1.1.169). Genes: R2APBS1_1079 (M4NC81), DEO45_05145 (A0A368KGT5)
  (R)-pantoate + NADP(+) = 2-dehydropantoate + NADPH + H(+) [RHEA:16233]

Sub-pathway: beta-alanine from L-aspartate
Step 1 of 1: aspartate 1-decarboxylase (EC 4.1.1.11). Genes: panD (R2APBS1_2590, I4WYD4), panD (DEO45_15060, A0A368K9X7)
  L-aspartate + H(+) = beta-alanine + CO2 [RHEA:19497]

Sub-pathway: (R)-pantothenate from (R)-pantoate and beta-alanine
Step 1 of 1: pantoate--beta-alanine ligase (AMP-forming) (EC 6.3.2.1). Genes: panC (R2APBS1_2591, M4NPX0), panC (DEO45_15055, A0A368K9X9)
  (R)-pantoate + beta-alanine + ATP = (R)-pantothenate + AMP + diphosphate + H(+) [RHEA:10912]

Pathway: (R)-pantothenate biosynthesis (cofactor biosynthesis) in Rhodanobacter denitrificans.
